EMBL GEMs Dethiosulfatarculus sandiegensis SPR: Lipids
Organism: Dethiosulfatarculus sandiegensis SPR
6 reactions and 6 genes.
The model file names no subsystems; reactions are grouped by the subsystem or pathway that their identifiers have in BiGG, VMH, KEGG or MetaCyc, so a group may be only a fragment of its pathway.

reaction | equation | compartment | EC | gene rule | PMID
Acetyl CoA C acyltransferase  decanoyl CoA | Acetyl-CoA + Decanoyl CoA <=> 3-Oxododecanoyl-CoA + CoA | cytosol | 2.3.1.16 | WP_044348498.1 | -
Acetyl CoA C acyltransferase  dodecanoyl CoA | Acetyl-CoA + Dodecanoyl CoA n C120CoA <=> 3-Oxotetradecanoyl-CoA + CoA | cytosol | - | WP_044348498.1 | -
Acyl CoA dehydrogenase  2 methylbutnoyl CoA | O2 + 2 2-Methylbutanoyl-CoA => 2 H2O + 2 Trans-2-Methylbut-2-enoyl-CoA | cytosol | 1.3.99.2 | WP_044348500.1 or WP_044350023.1 | -
Acyl CoA dehydrogenase  decanoyl CoA | NAD+ + Decanoyl CoA <=> Trans-Dec-2-enoyl-CoA + H+ + NADH | cytosol | 1.1.1, 1.3.99.3 | WP_044351533.1 or WP_082464192.1 | -
Acyl CoA dehydrogenase  dodecanoyl CoA | NAD+ + Dodecanoyl CoA n C120CoA <=> H+ + NADH + Trans Dodec 2 enoyl CoA | cytosol | - | WP_044351533.1 or WP_082464192.1 | -
3 hydroxyacyl CoA dehydrogenase | NAD+ + 3-Hydroxy-2-methylpropanoate => H+ + NADH + S Methylmalonate semialdehyde | cytosol | - | WP_044348497.1 | -